L-cysteine biosynthesis in Decorospora gaudefroyi

Class: Amino-acid biosynthesis. Proteins placed by automatic annotation (unreviewed entries).

Sub-pathway: L-cysteine from L-homocysteine and L-serine
Step 1 of 2: cystathionine beta-synthase (EC 4.2.1.22). Genes: BDW02DRAFT_644686 (A0A6A5KRZ2)
  L-homocysteine + L-serine = L,L-cystathionine + H2O [RHEA:10112]
